L-tryptophan biosynthesis in Nocardioides daedukensis

Class: Amino-acid biosynthesis. Proteins placed by automatic annotation (unreviewed entries).

Sub-pathway: L-tryptophan from chorismate
Step 2 of 5: anthranilate phosphoribosyltransferase (EC 2.4.2.18). Genes: trpD (BJ980_000968, A0A7Y9RXF6)
  N-(5-phospho-beta-D-ribosyl)anthranilate + diphosphate = 5-phospho-alpha-D-ribose 1-diphosphate + anthranilate [RHEA:11768]
Step 4 of 5: indole-3-glycerol-phosphate synthase (EC 4.1.1.48). Genes: trpC (BJ980_000862, A0A7Y9S1D1)
  1-(2-carboxyphenylamino)-1-deoxy-D-ribulose 5-phosphate + H(+) = (1S,2R)-1-C-(indol-3-yl)glycerol 3-phosphate + CO2 + H2O [RHEA:23476]
Step 5 of 5: tryptophan synthase (EC 4.2.1.20). Genes: trpA (BJ980_000860, A0A7Y9RWG5), trpB (BJ980_002254, A0A7Y9RZ56), trpB (BJ980_000861, A0A7Y9S0K6)
  (1S,2R)-1-C-(indol-3-yl)glycerol 3-phosphate + L-serine = D-glyceraldehyde 3-phosphate + L-tryptophan + H2O [RHEA:10532]
